A KEGG organism pathway
Organism: Parasphingopyxis algicola (Prokaryotes > Bacteria > Alphaproteobacteria > Parasphingopyxis)
Derived from the reference map by orthology, which does not show that the pathway is active here.

[Reaction sequence 1]
Step 1: Acetyl-CoA <=> Acetyl phosphate. Acetyl-CoA + Orthophosphate <=> CoA + Acetyl phosphate (R00230, EC 2.3.1.8). Catalysed by phosphate acetyltransferase: HFP57_10190.
Step 2: Acetyl phosphate <=> Acetate. ATP + Acetate <=> ADP + Acetyl phosphate (R00315, EC 2.7.2.1). Catalysed by acetate kinase: HFP57_10195.

[Further reactions]
* L-Glutamate => 2-Oxoglutarate. L-Glutamate + NAD+ + H2O <=> 2-Oxoglutarate + Ammonia + NADH + H+ (R00243, EC 1.4.1.2). Catalysed by glutamate dehydrogenase: HFP57_13880.
* Taurine => 5-L-Glutamyl-taurine. (5-L-Glutamyl)-peptide + Taurine <=> Peptide + 5-L-Glutamyl-taurine (R01687, EC 2.3.2.2). Catalysed by gamma-glutamyltranspeptidase / glutathione hydrolase: HFP57_01825, HFP57_11390.
* L-Alanine <=> Pyruvate. L-Alanine + NAD+ + H2O <=> Pyruvate + Ammonia + NADH + H+ (R00396, EC 1.4.1.1). Catalysed by alanine dehydrogenase: ald (HFP57_02900).

This pathway is Taurine and hypotaurine metabolism - Parasphingopyxis algicola.
KEGG pathway palg00430
Class: Metabolism > Metabolism of other amino acids

[Modules complete in this genome]
* Phosphate acetyltransferase-acetate kinase pathway, acetyl-CoA => acetate (M00579)
